Organism: Pandoraea morbifera. Proteins placed by automatic annotation (unreviewed entries).

Member: aconitate hydratase (EC 4.2.1.3); 2-methylcitrate dehydratase (EC 4.2.1.79). Genes: PMO31116_02793 (A0A5E4VRC3)
  citrate = D-threo-isocitrate [RHEA:10336]
  (2S,3S)-2-methylcitrate = 2-methyl-cis-aconitate + H2O [RHEA:17725]
Member: aconitate hydratase (EC 4.2.1.3); 2-methylisocitrate dehydratase (EC 4.2.1.99). Genes: PMO31116_02850 (A0A5E4VWJ4)
  citrate = D-threo-isocitrate [RHEA:10336]
  (2S,3R)-3-hydroxybutane-1,2,3-tricarboxylate = 2-methyl-cis-aconitate + H2O [RHEA:17941]
Member: methylisocitrate lyase (EC 4.1.3.30). Genes: prpB (PMO31116_02789, A0A5E4VUL2)
  (2S,3R)-3-hydroxybutane-1,2,3-tricarboxylate = pyruvate + succinate [RHEA:16809]

Pathway: propanoate degradation (organic acid metabolism) in Pandoraea morbifera.
